Nucleotide interconversion in Alcaligenes faecalis NBIB 017
Subsystem of AGORA2 Alcaligenes faecalis NBIB 017, a genome-scale metabolic model of Alcaligenes faecalis NBIB 017, version 2.01. It holds 50 reactions and 27 genes.

1. Adenylate Kinase, EC 2.7.4.3
   AMP + ATP <-> 2 ADP  (cytosol)
   Genes: Alcaligenes_faecalis_NBIB_017__.RAST.CDS.2001

2. Adenylate Cyclase, EC 4.6.1.1
   ATP -> 3,5-cyclic AMP(1-) + Diphosphate  (cytosol)
   Genes: Alcaligenes_faecalis_NBIB_017__.RAST.CDS.3092 or Alcaligenes_faecalis_NBIB_017__.RAST.CDS.3092

3. Adenylosuccinate Synthase, EC 6.3.4.4
   L-aspartate + GTP + IMP -> N6-(1,2-Dicarboxyethyl)-AMP + GDP + 2 H+ + phosphate  (cytosol)
   Genes: Alcaligenes_faecalis_NBIB_017__.RAST.CDS.469

4. AMP nucleosidase, EC 3.2.2.4
   AMP + H2O -> Adenine + alpha-D-Ribose 5-phosphate  (cytosol)
   Genes: Alcaligenes_faecalis_NBIB_017__.RAST.CDS.3031

5. Ap4A hydrolase, EC 3.6.1.41
   P(1),P(4)-bis(5-adenosyl) tetraphosphate(4-) + H2O -> 2 ADP + 2 H+  (cytosol)
   Genes: Alcaligenes_faecalis_NBIB_017__.RAST.CDS.3231

6. 3, 5-Bisphosphate Nucleotidase, EC 3.1.3.7, 3.1.3.97
   H2O + adenosine 3,5-bismonophosphate(4-) -> AMP + phosphate  (cytosol)

7. Cytidylate Kinase (CMP), EC 2.7.4.14, 2.7.4.25
   ATP + CMP <-> ADP + CDP  (cytosol)
   Genes: Alcaligenes_faecalis_NBIB_017__.RAST.CDS.572

8. Nucleoside-Diphosphate Kinase (ATP:CDP), EC 2.7.4.6
   ATP + CDP <-> ADP + CTP  (cytosol)
   Genes: Alcaligenes_faecalis_NBIB_017__.RAST.CDS.483

9. dCTP deaminase, EC 3.5.4.13
   CTP + H2O + H+ -> Ammonium + UTP  (cytosol)
   Genes: Alcaligenes_faecalis_NBIB_017__.RAST.CDS.2426

10. CTP Synthase (NH3), EC 6.3.4.2
   ATP + Ammonium + UTP -> ADP + CTP + 2 H+ + phosphate  (cytosol)
   Genes: Alcaligenes_faecalis_NBIB_017__.RAST.CDS.2876

11. ribonucleoside-triphosphate reductase (CTP), EC 1.17.4.2
   CTP + Reduced thioredoxin -> dCTP + H2O + Oxidized thioredoxin  (cytosol)
   Genes: Alcaligenes_faecalis_NBIB_017__.RAST.CDS.2122

12. dCTP deaminase, EC 3.5.4.13
   dCTP + H2O + H+ -> dUTP + Ammonium  (cytosol)
   Genes: Alcaligenes_faecalis_NBIB_017__.RAST.CDS.2426

13. Nucleoside-Diphosphate Kinase (ATP:dUDP), EC 2.7.4.6
   ATP + dUDP <-> ADP + dUTP  (cytosol)
   Genes: Alcaligenes_faecalis_NBIB_017__.RAST.CDS.483

14. Nucleoside-Diphosphate Kinase (ATP:dCDP), EC 2.7.4.6
   ATP + dCDP <-> ADP + dCTP  (cytosol)
   Genes: Alcaligenes_faecalis_NBIB_017__.RAST.CDS.483

15. Nucleoside-Diphosphate Kinase (ATP:UDP), EC 2.7.4.6
   ATP + UDP <-> ADP + UTP  (cytosol)
   Genes: Alcaligenes_faecalis_NBIB_017__.RAST.CDS.483

16. ribonucleoside-triphosphate reductase (UTP), EC 1.17.4.2
   Reduced thioredoxin + UTP -> dUTP + H2O + Oxidized thioredoxin  (cytosol)
   Genes: Alcaligenes_faecalis_NBIB_017__.RAST.CDS.2122

17. Ribonucleoside-Diphosphate Reductase (CDP), EC 1.17.4.1
   CDP + Reduced thioredoxin -> dCDP + H2O + Oxidized thioredoxin  (cytosol)
   Genes: Alcaligenes_faecalis_NBIB_017__.RAST.CDS.1211 or Alcaligenes_faecalis_NBIB_017__.RAST.CDS.1210

18. Cytidylate Kinase (dCMP), EC 2.7.4.13, 2.7.4.14, 2.7.4.25
   ATP + dCMP <-> ADP + dCDP  (cytosol)
   Genes: Alcaligenes_faecalis_NBIB_017__.RAST.CDS.572

19. Deoxyguanylate Kinase (dGMP:ATP), EC 2.7.4.12, 2.7.4.13, 2.7.4.8
   ATP + dGMP <-> ADP + dGDP  (cytosol)
   Genes: Alcaligenes_faecalis_NBIB_017__.RAST.CDS.251

20. Nucleoside-Diphosphate Kinase (ATP:dGDP), EC 2.7.4.6
   ATP + dGDP <-> ADP + dGTP  (cytosol)
   Genes: Alcaligenes_faecalis_NBIB_017__.RAST.CDS.483

21. Nucleoside triphosphate tripolyhydrolase, EC 3.1.5.1
   dGTP + H2O -> Deoxyguanosine + triphosphate(5-)  (cytosol)
   Genes: Alcaligenes_faecalis_NBIB_017__.RAST.CDS.1028

22. adenylate kinase (Inorganic triphosphate), EC 2.7.4.3
   AMP + triphosphate(5-) <-> ADP + Diphosphate  (cytosol)
   Genes: Alcaligenes_faecalis_NBIB_017__.RAST.CDS.2001

23. hypoxanthine dehydrogenase, EC 1.17.1.4
   H2O + Hypoxanthine + NAD+ -> H+ + NADH + Xanthine  (cytosol)
   Genes: Alcaligenes_faecalis_NBIB_017__.RAST.CDS.459 or Alcaligenes_faecalis_NBIB_017__.RAST.CDS.458 or Alcaligenes_faecalis_NBIB_017__.RAST.CDS.458

24. IMP Dehydrogenase, EC 1.1.1.205
   H2O + IMP + NAD+ -> H+ + NADH + Xanthosine 5-phosphate  (cytosol)
   Genes: Alcaligenes_faecalis_NBIB_017__.RAST.CDS.325 or Alcaligenes_faecalis_NBIB_017__.RAST.CDS.1894

25. GMP Synthase, EC 6.3.5.2
   ATP + L-glutamine + H2O + Xanthosine 5-phosphate -> AMP + L-glutamate + GMP + 2 H+ + Diphosphate  (cytosol)
   Genes: Alcaligenes_faecalis_NBIB_017__.RAST.CDS.301 or Alcaligenes_faecalis_NBIB_017__.RAST.CDS.1890

26. Guanylate Kinase (GMP:ATP), EC 2.7.4.8
   ATP + GMP <-> ADP + GDP  (cytosol)
   Genes: Alcaligenes_faecalis_NBIB_017__.RAST.CDS.251

27. guanylate kinase (GMPdATP), EC 2.7.4.8
   dATP + GMP <-> dADP + GDP  (cytosol)
   Genes: Alcaligenes_faecalis_NBIB_017__.RAST.CDS.251

28. Nucleoside-Diphosphate Kinase (ATP:dADP), EC 2.7.4.6
   ATP + dADP <-> ADP + dATP  (cytosol)
   Genes: Alcaligenes_faecalis_NBIB_017__.RAST.CDS.483

29. ATP:AMP Phosphotransferase Ec:2.7.4.11
   ATP + dAMP(2-) <-> ADP + dADP  (cytosol)
   Genes: Alcaligenes_faecalis_NBIB_017__.RAST.CDS.2001

30. 5-Nucleotidase (GMP), EC 3.1.3.5
   GMP + H2O -> Guanosine + phosphate  (cytosol)
   Genes: Alcaligenes_faecalis_NBIB_017__.RAST.CDS.3420

31. 5-Nucleotidase (XMP), EC 3.1.3.5
   H2O + Xanthosine 5-phosphate -> phosphate + xanthosine  (cytosol)
   Genes: Alcaligenes_faecalis_NBIB_017__.RAST.CDS.3420

32. Nucleoside-Diphosphate Kinase (ATP:GDP), EC 2.7.4.6
   ATP + GDP <-> ADP + GTP  (cytosol)
   Genes: Alcaligenes_faecalis_NBIB_017__.RAST.CDS.483

33. 5-Nucleotidase (dAMP), EC 3.1.3.5, 3.1.3.89
   dAMP(2-) + H2O -> 2-deoxyadenosine + phosphate  (cytosol)
   Genes: Alcaligenes_faecalis_NBIB_017__.RAST.CDS.3420

34. Deoxyadenosine Deaminase, EC 3.5.4.4
   2-deoxyadenosine + H2O + H+ -> Deoxyinosine + Ammonium  (cytosol)
   Genes: Alcaligenes_faecalis_NBIB_017__.RAST.CDS.1440

35. 5-Nucleotidase (AMP), EC 3.1.3.5
   AMP + H2O -> Adenosine + phosphate  (cytosol)
   Genes: Alcaligenes_faecalis_NBIB_017__.RAST.CDS.3420

36. 5-Nucleotidase (dGMP), EC 3.1.3.5, 3.1.3.89
   dGMP + H2O -> Deoxyguanosine + phosphate  (cytosol)
   Genes: Alcaligenes_faecalis_NBIB_017__.RAST.CDS.3420

37. guanosine-3,5-bis(diphosphate) 3-diphosphatase, EC 3.1.7.2
   H2O + Guanosine 3,5-bis(diphosphate) -> GDP + Diphosphate  (cytosol)
   Genes: Alcaligenes_faecalis_NBIB_017__.RAST.CDS.253

38. Ribonucleoside-Diphosphate Reductase (ADP), EC 1.17.4.1
   ADP + Reduced thioredoxin -> dADP + H2O + Oxidized thioredoxin  (cytosol)
   Genes: Alcaligenes_faecalis_NBIB_017__.RAST.CDS.1211 or Alcaligenes_faecalis_NBIB_017__.RAST.CDS.1210

39. Ribonucleoside-Diphosphate Reductase (GDP), EC 1.17.4.1
   GDP + Reduced thioredoxin -> dGDP + H2O + Oxidized thioredoxin  (cytosol)
   Genes: Alcaligenes_faecalis_NBIB_017__.RAST.CDS.1211 or Alcaligenes_faecalis_NBIB_017__.RAST.CDS.1210

40. Ribonucleoside-Diphosphate Reductase (UDP), EC 1.17.4.1
   Reduced thioredoxin + UDP -> dUDP + H2O + Oxidized thioredoxin  (cytosol)
   Genes: Alcaligenes_faecalis_NBIB_017__.RAST.CDS.1211 or Alcaligenes_faecalis_NBIB_017__.RAST.CDS.1210

41. ribonucleoside-triphosphate reductase (ATP), EC 1.17.4.2
   ATP + Reduced thioredoxin -> dATP + H2O + Oxidized thioredoxin  (cytosol)
   Genes: Alcaligenes_faecalis_NBIB_017__.RAST.CDS.2122

42. ribonucleoside-triphosphate reductase (GTP), EC 1.17.4.2
   GTP + Reduced thioredoxin -> dGTP + H2O + Oxidized thioredoxin  (cytosol)
   Genes: Alcaligenes_faecalis_NBIB_017__.RAST.CDS.2122

43. Sulfate Adenylyltransferase, EC 2.7.7.4
   ATP + H+ + sulfate -> 5-adenylyl sulfate(2-) + Diphosphate  (cytosol)
   Genes: Alcaligenes_faecalis_NBIB_017__.RAST.CDS.3664 or Alcaligenes_faecalis_NBIB_017__.RAST.CDS.3119 or Alcaligenes_faecalis_NBIB_017__.RAST.CDS.3118

44. Adenylyl-Sulfate Kinase, EC 2.7.1.25
   5-adenylyl sulfate(2-) + ATP -> ADP + H+ + Phosphoadenosine phosphosulfate  (cytosol)

45. Thymidylate Synthase, EC 2.1.1.45
   dUMP + 5,10-Methylenetetrahydrofolate -> 7,8-Dihydrofolate + dTMP  (cytosol)
   Genes: Alcaligenes_faecalis_NBIB_017__.RAST.CDS.2431

46. DTMP Kinase, EC 2.7.4.12, 2.7.4.13, 2.7.4.9
   ATP + dTMP -> ADP + dTDP  (cytosol)

47. Nucleoside-Diphosphate Kinase (ATP:dTDP), EC 2.7.4.6
   ATP + dTDP <-> ADP + dTTP  (cytosol)
   Genes: Alcaligenes_faecalis_NBIB_017__.RAST.CDS.483

48. UMP Kinase, EC 2.7.4.14, 2.7.4.22, 2.7.4.4
   ATP + UMP <-> ADP + UDP  (cytosol)

49. ITPcytidine 5-phosphotransferase, EC 2.7.4.14
   Cytidine + ITP(3-) -> CMP + H+ + IDP(3-)  (cytosol)
   Genes: Alcaligenes_faecalis_NBIB_017__.RAST.CDS.572

50. Nucleoside-Diphosphate Kinase (ATP:IDP), EC 2.7.4.6
   ATP + IDP(3-) <-> ADP + ITP(3-)  (cytosol)
   Genes: Alcaligenes_faecalis_NBIB_017__.RAST.CDS.483